# RNA processing > RNA surveillance > exosome complex > EXO9 core complex > component RRP40

Organism: Carica papaya
Source: MapMan bin assignment (PLAZA 5.0)

Genes assigned to this bin (1):
- Cpa.g.sc124.56

Identifier: 16.4.1.1.1
Parent bin: RNA processing > RNA surveillance > exosome complex > EXO9 core complex
